# Indole diterpene alkaloid biosynthesis - Fusarium poae
KEGG pathway fpoa00403
Organism: Fusarium poae (Eukaryotes > Fungi > Ascomycetes > Sordariomycetes)
Genes are placed on KEGG's reference pathway by orthology. The organism may not use every step.
Class: Metabolism > Biosynthesis of other secondary metabolites

Indole diterpene alkaloids are a group of meroterpenoids consisting of a partial diterpene structure with four isoprene units and an indole moiety. The common cyclic diterpene skeleton is derived from geranylgeranyl diphosphate (GGPP) and an indole moiety is derived from tryptophan or a tryptophan precursor. They are combined in the initial step of biosynthetic reactions that generate paspaline, the first stable and less modified form required for other forms. Most indole diterpene alkaloids have potent mammalian tremorgenic activities, such as ryegrass staggers in livestock, and some have anti-insect properties. This map shows examples of indole diterpene alkaloids isolated from filamentous fungi.

Reactions:
3-Geranylgeranylindole => 10,11-Epoxy-3-geranylgeranylindole. 3-Geranylgeranylindole + Oxygen + NADPH + H+ <=> 10,11-Epoxy-3-geranylgeranylindole + NADP+ + H2O (R10350, EC 1.14.13.-). Catalysed by FAD dependent monooxygenase: FPOAC1_009819.
Emindole SB => 14,15-Epoxyemindole SB. Emindole SB + Oxygen + NADPH + H+ <=> 14,15-Epoxyemindole SB + NADP+ + H2O (R10351, EC 1.14.13.-). Catalysed by FAD dependent monooxygenase: FPOAC1_009819.
